Biosynthesis of various plant secondary metabolites - Acidisarcina polymorpha
KEGG pathway abas00999
Organism: Acidisarcina polymorpha (Prokaryotes > Bacteria > Acidobacteriota > Acidisarcina)
The steps and any description are KEGG's general ones. This genome's genes are matched to them by orthology.
Class: Metabolism > Biosynthesis of other secondary metabolites

[Reactions]
L-Methionine => S-Adenosyl-L-methionine. Orthophosphate + Diphosphate + S-Adenosyl-L-methionine <=> ATP + L-Methionine + H2O (R00177, EC 2.5.1.6). Catalysed by S-adenosylmethionine synthetase: ACPOL_3843.
cis-beta-D-Glucosyl-2-hydroxycinnamate => cis-2-Hydroxycinnamate. cis-beta-D-Glucosyl-2-hydroxycinnamate + H2O <=> cis-2-Hydroxycinnamate + D-Glucose (R04998, EC 3.2.1.21). Catalysed by beta-glucosidase: ACPOL_2003, ACPOL_0347, ACPOL_1262, ACPOL_2136, ACPOL_4613, ACPOL_1722, ACPOL_4027; beta-glucosidase: ACPOL_1431, ACPOL_5708, ACPOL_5891.
3-Dehydroshikimate => 3,5-Dehydroshikimate. 3-Dehydroshikimate + NADP+ <=> 3,5-Dehydroshikimate + NADPH + H+ (R12885, EC 1.1.1.25). Catalysed by 3-dehydroquinate dehydratase / shikimate dehydrogenase: ACPOL_1356.
